L-histidine biosynthesis in Thalassospira alkalitolerans

Class: Amino-acid biosynthesis. Proteins placed by automatic annotation (unreviewed entries).

Sub-pathway: L-histidine from 5-phospho-alpha-D-ribose 1-diphosphate
Step 1 of 9: ATP phosphoribosyltransferase (EC 2.4.2.17). Genes: hisG (TALK_04555, A0A1Y2LGZ7)
  1-(5-phospho-beta-D-ribosyl)-ATP + diphosphate = 5-phospho-alpha-D-ribose 1-diphosphate + ATP [RHEA:18473]
Step 2 of 9: phosphoribosyl-ATP diphosphatase (EC 3.6.1.31). Genes: hisE (TALK_01625, A0A1Y2LGA9)
  1-(5-phospho-beta-D-ribosyl)-ATP + H2O = 1-(5-phospho-beta-D-ribosyl)-5'-AMP + diphosphate + H(+) [RHEA:22828]
Step 3 of 9: phosphoribosyl-AMP cyclohydrolase (EC 3.5.4.19); phosphoribosyl-ATP diphosphatase (EC 3.6.1.31). Genes: hisI (TALK_09205, A0A1Y2LCF4)
  1-(5-phospho-beta-D-ribosyl)-5'-AMP + H2O = 1-(5-phospho-beta-D-ribosyl)-5-[(5-phospho-beta-D-ribosylamino)methylideneamino]imidazole-4-carboxamide [RHEA:20049]
  1-(5-phospho-beta-D-ribosyl)-ATP + H2O = 1-(5-phospho-beta-D-ribosyl)-5'-AMP + diphosphate + H(+) [RHEA:22828]
Step 4 of 9: 1-(5-phosphoribosyl)-5-[(5-phosphoribosylamino)methylideneamino]imidazole-4-carboxamide isomerase (EC 5.3.1.16). Genes: hisA (TALK_01635, A0A1Y2LI28)
  1-(5-phospho-beta-D-ribosyl)-5-[(5-phospho-beta-D-ribosylamino)methylideneamino]imidazole-4-carboxamide = 5-[(5-phospho-1-deoxy-D-ribulos-1-ylimino)methylamino]-1-(5-phospho-beta-D-ribosyl)imidazole-4-carboxamide [RHEA:15469]
Step 5 of 9: imidazole glycerol-phosphate synthase (EC 4.3.2.10). Genes: hisF (TALK_01630, A0A1Y2LG50)
  5-[(5-phospho-1-deoxy-D-ribulos-1-ylimino)methylamino]-1-(5-phospho-beta-D-ribosyl)imidazole-4-carboxamide + L-glutamine = D-erythro-1-(imidazol-4-yl)glycerol 3-phosphate + 5-amino-1-(5-phospho-beta-D-ribosyl)imidazole-4-carboxamide + L-glutamate + H(+) [RHEA:24793]
Step 5 of 9: imidazole glycerol-phosphate synthase (EC 4.3.2.10); glutaminase (EC 3.5.1.2). Genes: hisH (TALK_01645, A0A1Y2LGZ2)
  5-[(5-phospho-1-deoxy-D-ribulos-1-ylimino)methylamino]-1-(5-phospho-beta-D-ribosyl)imidazole-4-carboxamide + L-glutamine = D-erythro-1-(imidazol-4-yl)glycerol 3-phosphate + 5-amino-1-(5-phospho-beta-D-ribosyl)imidazole-4-carboxamide + L-glutamate + H(+) [RHEA:24793]
  L-glutamine + H2O = L-glutamate + NH4(+) [RHEA:15889]
Step 6 of 9: imidazoleglycerol-phosphate dehydratase (EC 4.2.1.19). Genes: hisB (TALK_01655, A0A1Y2LG63)
  D-erythro-1-(imidazol-4-yl)glycerol 3-phosphate = 3-(imidazol-4-yl)-2-oxopropyl phosphate + H2O [RHEA:11040]
Step 7 of 9: histidinol-phosphate transaminase (EC 2.6.1.9). Genes: hisC (TALK_06245, A0A1Y2LED0)
  L-histidinol phosphate + 2-oxoglutarate = 3-(imidazol-4-yl)-2-oxopropyl phosphate + L-glutamate [RHEA:23744]
Step 8 of 9: histidinol-phosphatase (EC 3.1.3.15); inositol-phosphate phosphatase (EC 3.1.3.25). Genes: TALK_10815 (A0A1Y2LED2)
  L-histidinol phosphate + H2O = L-histidinol + phosphate [RHEA:14465]
  a myo-inositol phosphate + H2O = myo-inositol + phosphate [RHEA:24056]
Step 9 of 9: histidinol dehydrogenase (EC 1.1.1.23). Genes: hisD (TALK_04560, A0A1Y2LHU5)
  L-histidinol + 2 NAD(+) + H2O = L-histidine + 2 NADH + 3 H(+) [RHEA:20641]

Not placed at a step:
Other members. Genes: hisZ (TALK_09470, A0A1Y2LCU6)
